RNA processing > pre-mRNA splicing > spliceosome-associated non-snRNP MOS4-associated complex (MAC) > recruitment to spliceosome
Chara braunii, MapMan bin assignment (PLAZA 5.0)

Identifier: 16.2.5.3
Parent bin: RNA processing > pre-mRNA splicing > spliceosome-associated non-snRNP MOS4-associated complex (MAC)
Child terms with annotated genes: RNA processing > pre-mRNA splicing > spliceosome-associated non-snRNP MOS4-associated complex (MAC) > recruitment to spliceosome > arginine methyltransferase (PRMT5/CAU1) (1)

RNA processing > pre-mRNA splicing > spliceosome-associated non-snRNP MOS4-associated complex (MAC) > recruitment to spliceosome > arginine methyltransferase (PRMT5/CAU1) (1):
CBR_g50848
